Organism: Sequoiadendron giganteum
Source: MapMan bin assignment (PLAZA 5.0)

Genes assigned to this bin (3):
- SEGI_29062
- SEGI_07452
- SEGI_07535

MapMan bin: Phytohormone action > auxin > perception and signal transduction > substrate adaptor of SCF ubiquitin ligase (TIR1/AFB)
Identifier: 11.2.2.1
Parent bin: Phytohormone action > auxin > perception and signal transduction
